Carbohydrate metabolism > ribose metabolism
Asparagus officinalis, MapMan bin assignment (PLAZA 5.0)

Identifier: 3.8
Parent bin: Carbohydrate metabolism
Child terms with annotated genes: Carbohydrate metabolism > ribose metabolism > ribokinase (1)

Carbohydrate metabolism > ribose metabolism > ribokinase (1):
evm.TU.AsparagusV1_05.1348.V1.1
